Arsenic uptake and detoxification

Organism: Prunus avium
Source: Plant Reactome R-PAV-9618218; GO: arsenate ion transmembrane transport (GO:1901684)

Inferred computationally, by protein orthology, from the curated rice pathway; names of forms and residue numbers follow that pathway's proteins.

Parent pathway: Response to heavy metals

Steps (the source gives no order):

Step 1. Arsenite import by aquaporins
Inputs: arsenite(3-) [extracellular region]
Outputs: arsenite(3-) [cytosol]
Catalyst: Aquaporins [plasma membrane], arsenite transmembrane transporter activity
Where:
  Aquaporins = any of Homologues of NIP1;1, LOC110760887, Pav_sc0000589.1_g060.1.mk, Homologues of NIP3;2, Homologues of PIP2;4, Pav_sc0000373.1_g580.1.mk
  Homologues of NIP1;1 = any of Pav_sc0011827.1_g010.1.mk, Pav_sc0008544.1_g020.1.mk
  Homologues of NIP3;2 = any of Pav_sc0004852.1_g010.1.mk, Pav_sc0000488.1_g700.1.mk
  Homologues of PIP2;4 = any of LOC110753488, PIP2;4

Step 2. Arsenite import by NRAMP1
Inputs: arsenite(3-) [extracellular region]
Outputs: arsenite(3-) [cytosol]
Catalyst: Pav_sc0000195.1_g330.1.mk [plasma membrane], arsenite transmembrane transporter activity

Step 3. DMAA import
Inputs: DMAA [extracellular region]
Outputs: DMAA [cytosol]
Catalyst: LOC110760887 [plasma membrane], obsolete inorganic molecular entity transmembrane transporter activity
Where:
  DMAA = dimethylarsinic acid

Step 4. MMAA import
Inputs: MMAA [extracellular region]
Outputs: MMAA [cytosol]
Where:
  MMAA = methylarsonic acid

Step 5. Sequesteration of As(III)
Inputs: As(III)-PC [cytosol]
Outputs: As(III)-PC [plant-type vacuole]
Catalyst: Pav_sc0000481.1_g220.1.mk [plant-type vacuole membrane], ATPase-coupled arsenite transmembrane transporter activity (EC 7.3.2.7)
Where:
  As(III)-PC = complex of GSH, arsenite(3-)
  GSH = glutathionate(1-)

Genes (11): LOC110753488, LOC110760887, PIP2;4, Pav_sc0000195.1_g330.1.mk, Pav_sc0000373.1_g580.1.mk, Pav_sc0000481.1_g220.1.mk, Pav_sc0000488.1_g700.1.mk, Pav_sc0000589.1_g060.1.mk, Pav_sc0004852.1_g010.1.mk, Pav_sc0008544.1_g020.1.mk, Pav_sc0011827.1_g010.1.mk